Cellular respiration > oxidative phosphorylation > NADH dehydrogenase complex > non-core modules > beta subcomplex > component NDUFB10
Durio zibethinus, MapMan bin assignment (PLAZA 5.0)

Identifier: 2.4.1.4.2.8
Parent bin: Cellular respiration > oxidative phosphorylation > NADH dehydrogenase complex > non-core modules > beta subcomplex

Genes assigned to this bin (4):
Duzib068G0917 Duzib205G1322 Duzib205G0602 Duzib084G0409
